Organism: Riemerella columbipharyngis. Proteins placed by automatic annotation (unreviewed entries).

Sub-pathway: D-glyceraldehyde 3-phosphate and glycerone phosphate from D-glucose
Step 2 of 4: glucose-6-phosphate isomerase (EC 5.3.1.9). Genes: pgi (SAMN05421544_10163, A0A1G6Y7D4)
  alpha-D-glucose 6-phosphate = beta-D-fructose 6-phosphate [RHEA:11816]
Step 3 of 4: 6-phosphofructokinase (EC 2.7.1.11). Genes: pfkA (SAMN05421544_11248, A0A1G7DT37)
  beta-D-fructose 6-phosphate + ATP = beta-D-fructose 1,6-bisphosphate + ADP + H(+) [RHEA:16109]

Sub-pathway: D-glyceraldehyde 3-phosphate from glycerone phosphate
Step 1 of 1: triose-phosphate isomerase (EC 5.3.1.1). Genes: tpiA (SAMN05421544_102116, A0A1G6ZLD1)
  D-glyceraldehyde 3-phosphate = dihydroxyacetone phosphate [RHEA:18585]

Sub-pathway: pyruvate from D-glyceraldehyde 3-phosphate
Step 2 of 5: phosphoglycerate kinase (EC 2.7.2.3). Genes: pgk (SAMN05421544_11123, A0A1G7DHA5)
  (2R)-3-phosphoglycerate + ATP = (2R)-3-phospho-glyceroyl phosphate + ADP [RHEA:14801]
Step 3 of 5: phosphoglycerate mutase (2,3-diphosphoglycerate-dependent) (EC 5.4.2.11); phosphoglycerate mutase (2,3-diphosphoglycerate-independent) (EC 5.4.2.12). Genes: gpmA (SAMN05421544_102136, A0A1G6ZP57)
  (2R)-2-phosphoglycerate = (2R)-3-phosphoglycerate [RHEA:15901]
Step 4 of 5: phosphopyruvate hydratase (EC 4.2.1.11). Genes: eno (SAMN05421544_10920, A0A1G7CTP8)
  (2R)-2-phosphoglycerate = phosphoenolpyruvate + H2O [RHEA:10164]
Step 5 of 5: pyruvate kinase (EC 2.7.1.40). Genes: SAMN05421544_102184 (A0A1G6ZST9)
  pyruvate + ATP = phosphoenolpyruvate + ADP + H(+) [RHEA:18157]

Pathway: glycolysis (carbohydrate degradation) in Riemerella columbipharyngis.
